# Homologous recombination - Cimex lectularius (bed bug)
KEGG pathway clec03440
Organism: Cimex lectularius (bed bug) (Eukaryotes > Animals > Insects > other Insecta)
The steps and any description are KEGG's general ones. This genome's genes are matched to them by orthology.
Class: Genetic Information Processing > Replication and repair

Homologous recombination (HR) is essential for the accurate repair of DNA double-strand breaks (DSBs), potentially lethal lesions. HR takes place in the late S-G2 phase of the cell cycle and involves the generation of a single-stranded region of DNA, followed by strand invasion, formation of a Holliday junction, DNA synthesis using the intact strand as a template, branch migration and resolution. It is investigated that RecA/Rad51 family proteins play a central role. The breast cancer susceptibility protein Brca2 and the RecQ helicase BLM (Bloom syndrome mutated) are tumor suppressors that maintain genome integrity, at least in part, through HR.

[Interactions and regulation (reference wiring, genes placed by orthology)]
- 106664980 [ATM] phosphorylates 106665263 [BRCA1].
- 106665263 [BRCA1] binds 106667844 [BARD1].
- rad50 binds mre11.

[Genes]
- mtSSB (106661332): single-stranded DNA-binding protein, mitochondrial [K03111]
- rad50 (106666363): DNA repair protein RAD50 [K10866; EC 3.6.-.-]
- mre11 (106661520): double-strand break repair protein MRE11 [K10865]
- 106664980: serine-protein kinase ATM-like isoform X1 [K04728; EC 2.7.11.1]
- 106665263: uncharacterized protein LOC106665263 isoform X1 [K10605; EC 2.3.2.27]
- 106667844: BRCA1-associated RING domain protein 1-like [K10683]
- 106664056: DNA topoisomerase 2-binding protein 1-like isoform X1 [K10728]
- 106664396: DNA topoisomerase 2-binding protein 1-like isoform X2 [K10728]
- RpA-70 (106662336): replication protein A 70 kDa DNA-binding subunit [K07466]
- RPA2 (106667901): replication protein A 32 kDa subunit-B [K10739]
- 106666821: uncharacterized protein LOC106666821 isoform X2 [K10740]
- spn-A (106663279): DNA repair protein RAD51 homolog 1 [K04482]
- 106673040: DNA repair protein RAD51 homolog 3 [K10870]
- Rad51D (106664868): DNA repair protein RAD51 homolog 4 [K10871]
- 106662669: DNA repair protein XRCC2-like [K10879]
- 106672211: DNA repair protein XRCC3 [K10880]
- okr (106665223): DNA repair and recombination protein RAD54-like [K10875; EC 5.6.2.-]
- 106664033: DNA repair and recombination protein RAD54B-like [K10877; EC 5.6.2.-]
- PolD1 (106670528): DNA polymerase delta catalytic subunit isoform X1 [K02327; EC 2.7.7.7]
- PolD2 (106673387): DNA polymerase delta subunit 2 isoform X1 [K02328]
- 106665136: DNA polymerase delta subunit 3-like [K03504]
- 106669964: Bloom syndrome protein homolog [K10901; EC 5.6.2.4]
- Top3beta (106672680): DNA topoisomerase 3-beta-1 [K03165; EC 5.6.2.1]
- Top3alpha (106666087): DNA topoisomerase 3-alpha [K03165; EC 5.6.2.1]
- mus81 (106667556): crossover junction endonuclease MUS81 [K08991; EC 3.1.22.-]
- mms4 (106673439): crossover junction endonuclease EME1 isoform X1 [K10882; EC 3.1.22.-]
- 106660835: breast cancer type 2 susceptibility protein-like isoform X1
